Glyoxylate and dicarboxylate metabolism - Rhinopithecus bieti (black snub-nosed monkey)
KEGG pathway rbb00630
Organism: Rhinopithecus bieti (black snub-nosed monkey) (Eukaryotes > Animals > Mammals > Primates)
The steps and any description are KEGG's general ones. This genome's genes are matched to them by orthology.
Class: Metabolism > Carbohydrate metabolism

[Propanoyl-CoA metabolism, propanoyl-CoA => succinyl-CoA (module M00741, complete in this genome)]
1. Propanoyl-CoA => (S)-Methylmalonyl-CoA. ATP + Propanoyl-CoA + HCO3- <=> ADP + Orthophosphate + (S)-Methylmalonyl-CoA (R01859, EC 6.4.1.3). Catalysed by propionyl-CoA carboxylase alpha subunit: PCCA (108521405); propionyl-CoA carboxylase beta subunit: PCCB (108531420).
2. (S)-Methylmalonyl-CoA => (R)-Methylmalonyl-CoA. (R)-Methylmalonyl-CoA <=> (S)-Methylmalonyl-CoA (R02765, EC 5.1.99.1). Catalysed by methylmalonyl-CoA/ethylmalonyl-CoA epimerase: MCEE (108524574).
3. (R)-Methylmalonyl-CoA <=> Succinyl-CoA (R00833, EC 5.4.99.2). Catalysed by methylmalonyl-CoA mutase: MMUT (108535206).

[Photorespiration (module M00532, partly present)]
1. D-Ribulose 1,5-bisphosphate => 2-Phosphoglycolate + 3-Phospho-D-glycerate. Reaction R03140. No gene is listed for this step.
2. 2-Phosphoglycolate => Glycolate. 2-Phosphoglycolate + H2O <=> Glycolate + Orthophosphate (R01334, EC 3.1.3.18). Catalysed by phosphoglycolate phosphatase: PGP (108519456), 108526003.
3. Glycolate + Oxygen <=> Glyoxylate + Hydrogen peroxide (R00475, EC 1.1.3.15). Catalysed by (S)-2-hydroxy-acid oxidase: HAO2 (108528158), HAO1 (108533213).
4. Hydrogen peroxide => Oxygen. 2 Hydrogen peroxide <=> Oxygen + 2 H2O (R00009, EC 1.11.1.6). Catalysed by catalase: CAT (108513829).
5. From the product of step 3: Glyoxylate + L-Glutamate => 2-Oxoglutarate + Glycine. Glycine + 2-Oxoglutarate <=> Glyoxylate + L-Glutamate (R00372, EC 2.6.1.44). Catalysed by alanine-glyoxylate transaminase / (R)-3-amino-2-methylpropionate-pyruvate transaminase: AGXT2 (108543800); alanine-glyoxylate transaminase / serine-glyoxylate transaminase / serine-pyruvate transaminase: AGXT (108521078).
- Alternative to step 5: Glyoxylate => Glycine. L-Alanine + Glyoxylate <=> Pyruvate + Glycine (R00369, EC 2.6.1.44). Catalysed by alanine-glyoxylate transaminase / (R)-3-amino-2-methylpropionate-pyruvate transaminase: AGXT2; alanine-glyoxylate transaminase / serine-glyoxylate transaminase / serine-pyruvate transaminase: AGXT.
6. Glycine => L-Serine. 5,10-Methylenetetrahydrofolate + Glycine + H2O <=> Tetrahydrofolate + L-Serine (R00945, EC 2.1.2.1). Catalysed by glycine hydroxymethyltransferase: SHMT1 (108516621), SHMT2 (108519696).
7. L-Serine + Glyoxylate <=> Hydroxypyruvate + Glycine (R00588, EC 2.6.1.45). Catalysed by alanine-glyoxylate transaminase / serine-glyoxylate transaminase / serine-pyruvate transaminase: AGXT.
8. Hydroxypyruvate => D-Glycerate. D-Glycerate + NAD+ <=> Hydroxypyruvate + NADH + H+ (R01388, EC 1.1.1.81). Catalysed by glyoxylate/hydroxypyruvate reductase: GRHPR (108516211). Alternatively: D-Glycerate + NADP+ <=> Hydroxypyruvate + NADPH + H+ (R01392, EC 1.1.1.79, 1.1.1.81). Catalysed by glyoxylate/hydroxypyruvate reductase: GRHPR.
9. D-Glycerate => 3-Phospho-D-glycerate. Reaction R01514. No gene is listed for this step.
10. From the product of step 7: Glycine => Ammonia. Glycine + Tetrahydrofolate + NAD+ <=> 5,10-Methylenetetrahydrofolate + Ammonia + CO2 + NADH + H+ (R01221, EC 1.4.1.27). Catalysed by glycine cleavage system P protein (glycine dehydrogenase): GLDC (108518731), 108527245; dihydrolipoyl dehydrogenase: DLD (108540480); glycine cleavage system T protein (aminomethyltransferase): AMT (108526988); glycine cleavage system H protein: GCSH (108539496).

[Glyoxylate cycle (module M00012, partly present)]
1. Acetyl-CoA + Oxaloacetate <=> Citrate. Citrate + CoA <=> Acetyl-CoA + H2O + Oxaloacetate (R00351, EC 2.3.3.1). Catalysed by citrate synthase: CS (108516018).
2. Citrate <=> cis-Aconitate. Citrate <=> cis-Aconitate + H2O (R01325, EC 4.2.1.3). Catalysed by aconitate hydratase: 108525484, ACO2 (108528447), ACO1 (108529795).
3. cis-Aconitate <=> Isocitrate. Isocitrate <=> cis-Aconitate + H2O (R01900, EC 4.2.1.3). Catalysed by aconitate hydratase: 108525484, ACO2, ACO1.
4. Isocitrate => Glyoxylate. Reaction R00479. No gene is listed for this step.
5. Acetyl-CoA + Glyoxylate => (S)-Malate. Reaction R00472 or R00473 then R10612. No gene is listed for this step.
6. (S)-Malate <=> Oxaloacetate. (S)-Malate + NAD+ <=> Oxaloacetate + NADH + H+ (R00342, EC 1.1.1.37). Catalysed by malate dehydrogenase: MDH1 (108517135); malate dehydrogenase: MDH2 (108518918).

[Further reactions]
- Acetyl-CoA => Acetoacetyl-CoA. 2 Acetyl-CoA <=> CoA + Acetoacetyl-CoA (R00238, EC 2.3.1.9). Catalysed by acetyl-CoA C-acetyltransferase: ACAT2 (108516172), ACAT1 (108517383).
- (2S)-Ethylmalonyl-CoA <=> (2R)-Ethylmalonyl-CoA (R09979, EC 5.1.99.1). Catalysed by methylmalonyl-CoA/ethylmalonyl-CoA epimerase: MCEE.
- Glycolate <=> Glyoxylate. Glycolate + NADP+ <=> Glyoxylate + NADPH + H+ (R00465, EC 1.1.1.79). Catalysed by glyoxylate/hydroxypyruvate reductase: GRHPR.
- L-Glutamate => L-Glutamine. ATP + L-Glutamate + Ammonia <=> ADP + Orthophosphate + L-Glutamine (R00253, EC 6.3.1.2). Catalysed by glutamine synthetase: GLUL (108512715).
- Hydroxypyruvate <=> 2-Hydroxy-3-oxopropanoate (R01394, EC 5.3.1.22). Catalysed by hydroxypyruvate isomerase: HYI (108535697).
- D-Glycerate => 2-Phospho-D-glycerate. D-Glycerate + ATP <=> 2-Phospho-D-glycerate + ADP (R08572, EC 2.7.1.165). Catalysed by glycerate 2-kinase: GLYCTK (108522338).
- Acetate => Acetyl-CoA. ATP + Acetate + CoA <=> AMP + Diphosphate + Acetyl-CoA (R00235, EC 6.2.1.1). Catalysed by acetyl-CoA synthetase: ACSS1 (108522413), ACSS2 (108533094).
- 4-Hydroxy-2-oxoglutarate <=> Pyruvate + Glyoxylate (R00470, EC 4.1.3.16). Catalysed by 4-hydroxy-2-oxoglutarate aldolase: HOGA1 (108534698).
- N-Formylderivatives => Formate. L-Formylkynurenine + H2O <=> Formate + L-Kynurenine (R01959, EC 3.5.1.9). Catalysed by arylformamidase: AFMID (108534184).

[Compounds on the reference map, across all species]
Oxygen; CO2; Ammonia; Pyruvate; Acetyl-CoA; L-Glutamate; 2-Oxoglutarate; Hydrogen peroxide; Acetate; Oxaloacetate; Glycine; Succinate; Glyoxylate; L-Aspartate; Formate; L-Glutamine; L-Serine; Succinyl-CoA; Propanoyl-CoA; Glycerone phosphate; Butanoyl-CoA; (S)-Malate; Citrate; Glycolate; Hydroxypyruvate; 3-Phospho-D-glycerate; Oxalate; D-Glycerate; Glycolaldehyde; Isocitrate; Oxalyl-CoA; Acetoacetyl-CoA; cis-Aconitate; meso-Tartaric acid; 2-Phospho-D-glycerate; (S)-Methylmalonyl-CoA; Formyl-CoA; Crotonoyl-CoA; Pentanoyl-CoA; (R,R)-Tartaric acid; Dihydroxyfumarate; 2-Phosphoglycolate; 4-Hydroxy-2-oxoglutarate; 2-Hydroxy-3-oxopropanoate; D-Ribulose 1,5-bisphosphate; (R)-Methylmalonyl-CoA; Ethylene glycol; Mesaconate; 3-Ethylmalate; 3-Oxalomalate; 3-Propylmalate; Formyl phosphate; 2-Hydroxy-3-oxoadipate; 2-Hydroxy-3-oxosuccinate; trans-2,3-Epoxysuccinate; (R)-3-Hydroxybutanoyl-CoA; L-threo-3-Methylaspartate; L-Malyl-CoA; Iminoaspartate; L-erythro-3-Methylmalyl-CoA; 2-Methylfumaryl-CoA; N-Formylderivatives; (2S)-Ethylmalonyl-CoA; (2S)-Methylsuccinyl-CoA; D-erythro-3-Hydroxyaspartate; (2R)-Ethylmalonyl-CoA; D-Ribulose 1-phosphate

[Modules complete in this genome]
- Propanoyl-CoA metabolism, propanoyl-CoA => succinyl-CoA (M00741)
- Glycine cleavage system (M00621)

[Related pathways]
- Glycolysis / Gluconeogenesis; Citrate cycle (TCA cycle); Pentose phosphate pathway; Ascorbate and aldarate metabolism; Fatty acid degradation; Purine metabolism; Alanine, aspartate and glutamate metabolism; Glycine, serine and threonine metabolism; Cysteine and methionine metabolism; Pyruvate metabolism; Vitamin B6 metabolism; Nitrogen metabolism
